Organism: Rattus norvegicus (translated from human by orthology)

Regulation collected from pathway and interaction resources:
- A0A8I5ZZ48 inhibits [this gene product] [SIGNOR; PMID 25270598]
- Binding partners, no direction known: 4933427D14Rikl [HuRI, IntAct; PMID 32296183]; A6JT23 [HuRI, IntAct; PMID 25416956, 31515488, 32296183]; Ccdc13 [HuRI, IntAct; PMID 32296183]; Ccdc172 [HuRI, IntAct; PMID 25416956, 31515488, 32296183]; Cdr2 [HuRI, IntAct; PMID 25416956, 31515488, 32296183]; Dydc1 [HuRI, IntAct; PMID 25416956, 32296183]; Krt14 [HINT, HPRD; PMID 15731013, 15731016]; Krt18 [HINT, HPRD; PMID 15731013, 15731014]; Krt18 [HINT, HPRD; PMID 15731013, 15731014]; Krt5 [HINT, HPRD; PMID 15731013, 15731015]; Krt6a [HINT, HPRD; PMID 15731013, 15731017]; Krt6a [HINT, HPRD; PMID 15731013, 15731017]; LOC102553726 [HINT, HPRD; PMID 15731013, 15731017]; LOC120093742 [HINT, HPRD; PMID 15731013, 15731017]; Mkrn3 [HuRI, IntAct; PMID 25416956, 31515488, 32296183]; Nab2 [HuRI, IntAct; PMID 25416956, 31515488, 32296183]; Nme7 [HPRD, HuRI, IntAct, SPIKE; PMID 16189514, 25416956, 31515488, 32296183, 17145710]; Tex11 [HPRD, SPIKE; PMID 16189514, 17145710]; Vim [HPRD, SPIKE; PMID 16189514, 17145710]

Target: Tchp
Identifier: D3ZY42